A KEGG organism pathway
Organism: Coturnix japonica (Japanese quail) (Eukaryotes > Animals > Birds > Galliformes)
Derived from the reference map by orthology, which does not show that the pathway is active here.

[Reactions]
L-Tyrosine => L-Tyrosyl-tRNA(Tyr). ATP + L-Tyrosine + tRNA(Tyr) <=> AMP + Diphosphate + L-Tyrosyl-tRNA(Tyr) (R02918, EC 6.1.1.1). Catalysed by tyrosyl-tRNA synthetase: YARS2 (107315728), YARS1 (107323861).
L-Alanine => L-Alanyl-tRNA. ATP + L-Alanine + tRNA(Ala) <=> AMP + Diphosphate + L-Alanyl-tRNA (R03038, EC 6.1.1.7). Catalysed by alanyl-tRNA synthetase: AARS2 (107311263), AARS1 (107319087).
L-Arginine => L-Arginyl-tRNA(Arg). ATP + L-Arginine + tRNA(Arg) <=> AMP + Diphosphate + L-Arginyl-tRNA(Arg) (R03646, EC 6.1.1.19). Catalysed by arginyl-tRNA synthetase: RARS2 (107311955), RARS1 (107320245).
L-Asparagine => L-Asparaginyl-tRNA(Asn). ATP + L-Asparagine + tRNA(Asn) <=> AMP + Diphosphate + L-Asparaginyl-tRNA(Asn) (R03648, EC 6.1.1.22). Catalysed by asparaginyl-tRNA synthetase: NARS2 (107308502), NARS1 (107305706).
L-Asparaginyl-tRNA(Asn) => L-Aspartyl-tRNA(Asn). L-Asparaginyl-tRNA(Asn) + L-Glutamate + Orthophosphate + ADP <=> L-Aspartyl-tRNA(Asn) + L-Glutamine + ATP + H2O (R04212, EC 6.3.5.6). Catalysed by aspartyl-tRNA(Asn)/glutamyl-tRNA(Gln) amidotransferase subunit A: QRSL1 (107311823); aspartyl-tRNA(Asn)/glutamyl-tRNA(Gln) amidotransferase subunit B: GATB (107313229); aspartyl-tRNA(Asn)/glutamyl-tRNA(Gln) amidotransferase subunit C: GATC (107321364).
L-Cysteine => L-Cysteinyl-tRNA(Cys). ATP + L-Cysteine + tRNA(Cys) <=> AMP + Diphosphate + L-Cysteinyl-tRNA(Cys) (R03650, EC 6.1.1.16). Catalysed by cysteinyl-tRNA synthetase: CARS2 (107307942), CARS1 (107314694).
L-Glutamine => Glutaminyl-tRNA. ATP + L-Glutamine + tRNA(Gln) <=> AMP + Diphosphate + Glutaminyl-tRNA (R03652, EC 6.1.1.18). Catalysed by glutaminyl-tRNA synthetase: QARS1 (107320011).
Glutaminyl-tRNA => L-Glutamyl-tRNA(Gln). Glutaminyl-tRNA + L-Glutamate + Orthophosphate + ADP <=> L-Glutamyl-tRNA(Gln) + L-Glutamine + ATP + H2O (R03905, EC 6.3.5.7). Catalysed by aspartyl-tRNA(Asn)/glutamyl-tRNA(Gln) amidotransferase subunit A: QRSL1; aspartyl-tRNA(Asn)/glutamyl-tRNA(Gln) amidotransferase subunit B: GATB; aspartyl-tRNA(Asn)/glutamyl-tRNA(Gln) amidotransferase subunit C: GATC.
Glycine => Glycyl-tRNA(Gly). ATP + Glycine + tRNA(Gly) <=> AMP + Diphosphate + Glycyl-tRNA(Gly) (R03654, EC 6.1.1.14). Catalysed by glycyl-tRNA synthetase: GARS1 (107308797).
L-Histidine => L-Histidyl-tRNA(His). ATP + L-Histidine + tRNA(His) <=> AMP + Diphosphate + L-Histidyl-tRNA(His) (R03655, EC 6.1.1.21). Catalysed by histidyl-tRNA synthetase: 107320369, 107320370.
L-Isoleucine => L-Isoleucyl-tRNA(Ile). ATP + L-Isoleucine + tRNA(Ile) <=> AMP + Diphosphate + L-Isoleucyl-tRNA(Ile) (R03656, EC 6.1.1.5). Catalysed by isoleucyl-tRNA synthetase: IARS2 (107311014), IARS1 (107319656).
L-Leucine => L-Leucyl-tRNA. ATP + L-Leucine + tRNA(Leu) <=> AMP + Diphosphate + L-Leucyl-tRNA (R03657, EC 6.1.1.4). Catalysed by leucyl-tRNA synthetase: LARS2 (107309392), LARS1 (107320048).
L-Lysine => L-Lysyl-tRNA. ATP + L-Lysine + tRNA(Lys) <=> AMP + Diphosphate + L-Lysyl-tRNA (R03658, EC 6.1.1.6). Catalysed by lysyl-tRNA synthetase, class II: KARS1 (107319472).
L-Methionine => L-Methionyl-tRNA. ATP + L-Methionine + tRNA(Met) <=> AMP + Diphosphate + L-Methionyl-tRNA (R03659, EC 6.1.1.10). Catalysed by methionyl-tRNA synthetase: MARS2 (107312504), MARS1 (107325805).
L-Methionyl-tRNA + 10-Formyltetrahydrofolate <=> Tetrahydrofolate + N-Formylmethionyl-tRNA (R03940, EC 2.1.2.9). Catalysed by methionyl-tRNA formyltransferase: MTFMT (107318901).
L-Phenylalanine => L-Phenylalanyl-tRNA(Phe). ATP + L-Phenylalanine + tRNA(Phe) <=> AMP + Diphosphate + L-Phenylalanyl-tRNA(Phe) (R03660, EC 6.1.1.20). Catalysed by phenylalanyl-tRNA synthetase alpha chain: FARSA (107307157), FARS2 (107309613); phenylalanyl-tRNA synthetase beta chain: FARSB (107318018).
L-Proline => L-Prolyl-tRNA(Pro). ATP + L-Proline + tRNA(Pro) <=> AMP + Diphosphate + L-Prolyl-tRNA(Pro) (R03661, EC 6.1.1.15). Catalysed by prolyl-tRNA synthetase: PARS2 (107317762); bifunctional glutamyl/prolyl-tRNA synthetase: EPRS1 (107311011).
L-Serine => L-Seryl-tRNA(Ser). ATP + L-Serine + tRNA(Ser) <=> AMP + Diphosphate + L-Seryl-tRNA(Ser) (R03662, EC 6.1.1.11). Catalysed by seryl-tRNA synthetase: SARS2 (107307365), SARS1 (107324754).
L-Threonine => L-Threonyl-tRNA(Thr). ATP + L-Threonine + tRNA(Thr) <=> AMP + Diphosphate + L-Threonyl-tRNA(Thr) (R03663, EC 6.1.1.3). Catalysed by threonyl-tRNA synthetase: TARS2 (107324532), TARS3 (107318581), TARS1 (107305812).
L-Tryptophan => L-Tryptophanyl-tRNA(Trp). ATP + L-Tryptophan + tRNA(Trp) <=> AMP + Diphosphate + L-Tryptophanyl-tRNA(Trp) (R03664, EC 6.1.1.2). Catalysed by tryptophanyl-tRNA synthetase: WARS2 (107319382), WARS1 (107315331).
L-Valine => L-Valyl-tRNA(Val). ATP + L-Valine + tRNA(Val) <=> AMP + Diphosphate + L-Valyl-tRNA(Val) (R03665, EC 6.1.1.9). Catalysed by valyl-tRNA synthetase: VARS2 (107307391), 107307119.
L-Aspartate => L-Aspartyl-tRNA(Asp). tRNA(Asp) + L-Aspartate + ATP <=> L-Aspartyl-tRNA(Asp) + Diphosphate + AMP (R05577, EC 6.1.1.12). Catalysed by aspartyl-tRNA synthetase: DARS2 (107317252); aspartyl-tRNA synthetase: DARS1 (107316953).
L-Glutamate => L-Glutamyl-tRNA(Glu). tRNA(Glu) + L-Glutamate + ATP <=> L-Glutamyl-tRNA(Glu) + Diphosphate + AMP (R05578, EC 6.1.1.17). Catalysed by glutamyl-tRNA synthetase: EARS2 (107320784); bifunctional glutamyl/prolyl-tRNA synthetase: EPRS1.
L-Serine => L-Seryl-tRNA(Sec). ATP + L-Serine + tRNA(Sec) <=> AMP + Diphosphate + L-Seryl-tRNA(Sec) (R08218, EC 6.1.1.11). Catalysed by seryl-tRNA synthetase: SARS2, SARS1.
L-Seryl-tRNA(Sec) => O-Phosphoseryl-tRNA(Sec). L-Seryl-tRNA(Sec) + ATP <=> O-Phosphoseryl-tRNA(Sec) + ADP (R08223, EC 2.7.1.164). Catalysed by O-phosphoseryl-tRNA(Sec) kinase: PSTK (107316259).
O-Phosphoseryl-tRNA(Sec) => L-Selenocysteinyl-tRNA(Sec). O-Phosphoseryl-tRNA(Sec) + Selenophosphoric acid + H2O <=> L-Selenocysteinyl-tRNA(Sec) + 2 Orthophosphate (R08224, EC 2.9.1.2). Catalysed by O-phospho-L-seryl-tRNASec:L-selenocysteinyl-tRNA synthase: SEPSECS (107313946).

[Other genes on the map]
tRNA-Ala: tRNA-Ala [K14218]
tRNA-Arg: tRNA-Arg [K14219]
tRNA-Asn: tRNA-Asn [K14220]
tRNA-Asp: tRNA-Asp [K14221]
tRNA-Cys: tRNA-Cys [K14222]
tRNA-Gln: tRNA-Gln [K14223]
tRNA-Glu: tRNA-Glu [K14224]
tRNA-Gly: tRNA-Gly [K14225]
tRNA-His: tRNA-His [K14226]
tRNA-Ile: tRNA-Ile [K14227]
tRNA-Leu-1: tRNA-Leu [K14228]
tRNA-Leu-2: tRNA-Leu [K14228]
tRNA-Lys: tRNA-Lys [K14229]
tRNA-Met: tRNA-Met [K14230]
tRNA-Phe: tRNA-Phe [K14231]
tRNA-Pro: tRNA-Pro [K14232]
tRNA-Ser-1: tRNA-Ser [K14233]
tRNA-Ser-2: tRNA-Ser [K14233]
tRNA-Thr: tRNA-Thr [K14234]
tRNA-Trp: tRNA-Trp [K14235]
tRNA-Tyr: tRNA-Tyr [K14236]
tRNA-Val: tRNA-Val [K14237]

This pathway is Aminoacyl-tRNA biosynthesis - Coturnix japonica (Japanese quail).
KEGG pathway cjo00970
Class: Genetic Information Processing > Translation
